# Cysteine and methionine metabolism - Streptococcus mitis
KEGG pathway smb00270
Organism: Streptococcus mitis (Prokaryotes > Bacteria > Bacilli > Streptococcus)
Projected from a reference pathway through KEGG orthologs, so not all of it need apply to this organism.
Class: Metabolism > Amino acid metabolism

[Methionine biosynthesis, aspartate => homoserine => methionine (module M00017, complete in this genome)]
Step 1: L-Aspartate => 4-Phospho-L-aspartate. ATP + L-Aspartate <=> ADP + 4-Phospho-L-aspartate (R00480, EC 2.7.2.4). Catalysed by aspartate kinase: smi_1687.
Step 2: 4-Phospho-L-aspartate => L-Aspartate 4-semialdehyde. L-Aspartate 4-semialdehyde + Orthophosphate + NADP+ <=> 4-Phospho-L-aspartate + NADPH + H+ (R02291, EC 1.2.1.11). Catalysed by aspartate-semialdehyde dehydrogenase: asd (smi_1133).
Step 3: L-Aspartate 4-semialdehyde <=> L-Homoserine. L-Homoserine + NAD+ <=> L-Aspartate 4-semialdehyde + NADH + H+ (R01773, EC 1.1.1.3). Catalysed by homoserine dehydrogenase: thrA (smi_0773). Alternatively: L-Homoserine + NADP+ <=> L-Aspartate 4-semialdehyde + NADPH + H+ (R01775, EC 1.1.1.3). Catalysed by homoserine dehydrogenase: thrA.
Step 4: L-Homoserine <=> O-Succinyl-L-homoserine. Succinyl-CoA + L-Homoserine <=> CoA + O-Succinyl-L-homoserine (R01777, EC 2.3.1.46). Catalysed by homoserine O-succinyltransferase/O-acetyltransferase: smi_1566.
Step 5: O-Succinyl-L-homoserine => L-Cystathionine. O-Succinyl-L-homoserine + L-Cysteine <=> L-Cystathionine + Succinate (R03260, EC 2.5.1.48). Catalysed by cystathionine gamma-synthase: smi_1508.
Step 6: From the product of step 3: L-Homoserine => O-Phospho-L-homoserine. ATP + L-Homoserine <=> ADP + O-Phospho-L-homoserine (R01771, EC 2.7.1.39). Catalysed by homoserine kinase: thrB (smi_0774).
Step 7: O-Phospho-L-homoserine => L-Cystathionine. Reaction R13363. No gene is listed for this step.
Step 8: L-Cystathionine => L-Homocysteine. L-Cystathionine + H2O <=> L-Homocysteine + Ammonia + Pyruvate (R01286, EC 4.4.1.13). Catalysed by cysteine-S-conjugate beta-lyase: smi_1507.
Step 9: L-Homocysteine => L-Methionine. 5-Methyltetrahydropteroyltri-L-glutamate + L-Homocysteine <=> Tetrahydropteroyltri-L-glutamate + L-Methionine (R04405, EC 2.1.1.14). Catalysed by 5-methyltetrahydropteroyltriglutamate--homocysteine methyltransferase: smi_1600.

[Cysteine biosynthesis, serine => cysteine (module M00021, complete in this genome)]
Step 1: L-Serine <=> O-Acetyl-L-serine. L-Serine + Acetyl-CoA <=> O-Acetyl-L-serine + CoA (R00586, EC 2.3.1.30). Catalysed by serine O-acetyltransferase: cysE (smi_1597).
Step 2: O-Acetyl-L-serine + Hydrogen sulfide => L-Cysteine. O-Acetyl-L-serine + Hydrogen sulfide <=> L-Cysteine + Acetate (R00897, EC 2.5.1.47). Catalysed by cysteine synthase: cysK (smi_2060).

[Cysteine biosynthesis, methionine => cysteine (module M00609, partly present)]
Step 1: L-Methionine => S-Adenosyl-L-methionine. Orthophosphate + Diphosphate + S-Adenosyl-L-methionine <=> ATP + L-Methionine + H2O (R00177, EC 2.5.1.6). Catalysed by S-adenosylmethionine synthetase: metK (smi_1400).
Step 2: S-Adenosyl-L-methionine => S-Adenosyl-L-homocysteine. Reaction R10404. No gene is listed for this step.
Step 3: S-Adenosyl-L-homocysteine => S-Ribosyl-L-homocysteine. S-Adenosyl-L-homocysteine + H2O <=> S-Ribosyl-L-homocysteine + Adenine (R00194, EC 3.2.2.9). Catalysed by adenosylhomocysteine nucleosidase: pfs (smi_1288).
Step 4: S-Ribosyl-L-homocysteine => L-Homocysteine. S-Ribosyl-L-homocysteine <=> (S)-4,5-Dihydroxypentane-2,3-dione + L-Homocysteine (R01291, EC 4.4.1.21). Catalysed by S-ribosylhomocysteine lyase: luxS (smi_1763).
Step 5: L-Homocysteine => L-Cystathionine. Reaction R10305. No gene is listed for this step.
Step 6: L-Cystathionine <=> L-Cysteine. Reaction R01001. No gene is listed for this step.

[Further reactions]
- 5'-Methylthioadenosine => 5-Methylthio-D-ribose. 5'-Methylthioadenosine + H2O <=> Adenine + 5-Methylthio-D-ribose (R01401, EC 3.2.2.9). Catalysed by adenosylhomocysteine nucleosidase: pfs.
- S-Adenosyl-L-methionine => S-Adenosyl-L-homocysteine. S-Adenosyl-L-methionine + DNA cytosine <=> S-Adenosyl-L-homocysteine + 5-Methylcytosine in DNA (R04858, EC 2.1.1.37). Catalysed by DNA (cytosine-5)-methyltransferase 1: ddeI (smi_0390), smi_0434, smi_0787, smi_0942, smi_0944.
- Methanethiol => L-Methionine. O-Acetyl-L-homoserine + Methanethiol <=> L-Methionine + Acetate (R00651, EC 2.5.1.49). Catalysed by O-acetylhomoserine (thiol)-lyase: smi_1010.
- 5'-Methylthioadenosine => 5'-S-Methyl-5'-thioinosine. 5'-Methylthioadenosine + H2O <=> 5'-S-Methyl-5'-thioinosine + Ammonia (R09660, EC 3.5.4.31). Catalysed by 5-methylthioadenosine/S-adenosylhomocysteine deaminase: smi_0778.
- S-Inosyl-L-homocysteine => S-Adenosyl-L-homocysteine. S-Adenosyl-L-homocysteine + H2O <=> S-Inosyl-L-homocysteine + Ammonia (R00193, EC 3.5.4.28). Catalysed by 5-methylthioadenosine/S-adenosylhomocysteine deaminase: smi_0778.
- L-Homoserine => O-Acetyl-L-homoserine. Acetyl-CoA + L-Homoserine <=> CoA + O-Acetyl-L-homoserine (R01776, EC 2.3.1.31). Catalysed by homoserine O-succinyltransferase/O-acetyltransferase: smi_1566.
- O-Acetyl-L-homoserine => L-Homocysteine. O-Acetyl-L-homoserine + Hydrogen sulfide <=> L-Homocysteine + Acetate (R01287, EC 2.5.1.49). Catalysed by O-acetylhomoserine (thiol)-lyase: smi_1010.
- O-Acetyl-L-homoserine => L-Homocysteine. O-Acetyl-L-homoserine + Thiosulfate + Thioredoxin + H+ <=> L-Homocysteine + Sulfite + Thioredoxin disulfide + Acetate (R02026). Catalysed by cystathionine gamma-synthase: smi_1508; O-acetylhomoserine (thiol)-lyase: smi_1010.
- O-Acetyl-L-homoserine => L-Cystathionine. O-Acetyl-L-homoserine + L-Cysteine <=> L-Cystathionine + Acetate (R03217, EC 2.5.1.48). Catalysed by cystathionine gamma-synthase: smi_1508.
- O-Succinyl-L-homoserine => 2-Oxobutanoate. O-Succinyl-L-homoserine + H2O <=> 2-Oxobutanoate + Succinate + Ammonia (R00999, EC 2.5.1.48). Catalysed by cystathionine gamma-synthase: smi_1508.
- 2-Oxobutanoate <=> (S)-2-Aminobutanoate. (S)-2-Aminobutanoate + 2-Oxoglutarate <=> 2-Oxobutanoate + L-Glutamate (R10991, EC 2.6.1.42). Catalysed by branched-chain amino acid aminotransferase: ilvE (smi_0906).
- O-Succinyl-L-homoserine => L-Homocysteine. O-Succinyl-L-homoserine + Hydrogen sulfide <=> L-Homocysteine + Succinate (R01288, EC 2.5.1.48). Catalysed by cystathionine gamma-synthase: smi_1508.
- L-Cysteine <=> Pyruvate. L-Cysteine + H2O <=> Hydrogen sulfide + Pyruvate + Ammonia (R00782, EC 4.4.1.13). Catalysed by cysteine-S-conjugate beta-lyase: smi_1507.
- Mercaptopyruvate => 3-Mercaptolactate. 3-Mercaptolactate + NAD+ <=> Mercaptopyruvate + NADH + H+ (R03104, EC 1.1.1.27). Catalysed by L-lactate dehydrogenase: ldh (smi_1006).
- L-Cystine => Thiocysteine. L-Cystine + H2O <=> Pyruvate + Ammonia + Thiocysteine (R02408, EC 4.4.1.13). Catalysed by cysteine-S-conjugate beta-lyase: smi_1507.
- L-Serine => Dehydroalanine. L-Serine <=> Dehydroalanine + H2O (R00590, EC 4.3.1.17). Catalysed by L-serine dehydratase: sdaB (smi_1979), sdaA (smi_1980).
- O-Phospho-L-serine => L-Cysteine. O-Phospho-L-serine + Hydrogen sulfide <=> L-Cysteine + Orthophosphate (R07274, EC 2.5.1.47). Catalysed by cysteine synthase: cysK.
- L-Methionine S-oxide => L-Methionine. L-Methionine + Thioredoxin disulfide + H2O <=> L-Methionine S-oxide + Thioredoxin (R02025, EC 1.8.4.14). Catalysed by L-methionine (R)-S-oxide reductase: smi_0912.

[Modules complete in this genome]
- Cysteine biosynthesis, serine => cysteine (M00021)
- Methionine biosynthesis, aspartate => homoserine => methionine (M00017)
